One subsystem of EMBL GEMs Roseateles depolymerans KCTC 42856, a genome-scale metabolic model of Roseateles depolymerans KCTC 42856: 94 reactions and 6 genes.
The model file names no subsystems; reactions are grouped by the subsystem or pathway that their identifiers have in BiGG, VMH, KEGG or MetaCyc, so a group may be only a fragment of its pathway.

reaction | equation | compartment | EC | gene rule | PMID
23cAMP transport via diffusion (extracellular to periplasm) | 2',3'-Cyclic AMP [extracellular space] <-> 2',3'-Cyclic AMP [periplasm] | several | - | - | -
23cCMP transport via diffusion (extracellular to periplasm) | 2',3'-Cyclic CMP [extracellular space] <-> 2',3'-Cyclic CMP [periplasm] | several | - | - | -
23cGMP transport via diffusion (extracellular to periplasm) | 2',3'-Cyclic GMP [extracellular space] <-> 2',3'-Cyclic GMP [periplasm] | several | - | - | -
23cUMP transport via diffusion (extracellular to periplasm) | 2',3'-Cyclic UMP [extracellular space] <-> 2',3'-Cyclic UMP [periplasm] | several | - | - | -
Cisaconitat transport via diffusion extracellular to periplasm | Cis-Aconitate [extracellular space] <-> Cis-Aconitate [periplasm] | several | - | - | -
Acetate transport via diffusion (extracellular to periplasm) | Acetate [extracellular space] <-> Acetate [periplasm] | several | - | WP_058935099.1 or WP_058935960.1 | -
Alpha-ketoglutarate transport via diffusion (extracellular to periplasm) | 2-Oxoglutarate [extracellular space] <-> 2-Oxoglutarate [periplasm] | several | - | - | -
AMP transport via diffusion (extracellular to periplasm) | AMP [extracellular space] <-> AMP [periplasm] | several | - | - | -
L-arabinose transport via diffusion (extracellular to periplasm) | L-Arabinose [extracellular space] <-> L-Arabinose [periplasm] | several | - | - | -
Arsenite transport via diffusion (extracellular to periplasm) | Arsenite [extracellular space] <-> Arsenite [periplasm] | several | - | - | -
Butyrate transport via diffusion (extracellular to periplasm) | Butyrate (n-C4:0) [extracellular space] <-> Butyrate (n-C4:0) [periplasm] | several | - | WP_058935099.1 or WP_058935960.1 | -
Calcium (Ca+2) transport via diffusion (extracellular to periplasm) | Calcium [extracellular space] <-> Calcium [periplasm] | several | 3.6.3.8 | WP_058935099.1 or WP_058935960.1 | -
Cadmium (Cd+2) transport via diffusion (extracellular to periplasm) | Cadmium [extracellular space] <-> Cadmium [periplasm] | several | - | WP_058935099.1 or WP_058935960.1 | -
Citrate transport via diffusion (extracellular to periplasm) | Citrate [extracellular space] <-> Citrate [periplasm] | several | - | - | -
Chloride (Cl-1) transport via diffusion (extracellular to periplasm) | Chloride [extracellular space] <-> Chloride [periplasm] | several | - | WP_058935099.1 or WP_058935960.1 | -
CMP transport via diffusion (extracellular to periplasm) | CMP [extracellular space] <-> CMP [periplasm] | several | - | - | -
CO2 transport via diffusion (extracellular to periplasm) | CO2 [extracellular space] <-> CO2 [periplasm] | several | - | WP_058935099.1 or WP_058935960.1 | -
Cobalt (Co+2) transport via diffusion (extracellular to periplasm) | Co2+ [extracellular space] <-> Co2+ [periplasm] | several | - | WP_058935099.1 or WP_058935960.1 | -
Copper (Cu+2) transport via diffusion (extracellular to periplasm) | Cu2+ [extracellular space] <-> Cu2+ [periplasm] | several | - | WP_058935099.1 or WP_058935960.1 | -
Copper (Cu+1) transport via diffusion (extracellular to periplasm) | Cu+ [extracellular space] <-> Cu+ [periplasm] | several | - | WP_058935099.1 or WP_058935960.1 | -
DAMP transport via diffusion (extracellular to periplasm) | DAMP [extracellular space] <-> DAMP [periplasm] | several | - | - | -
D-arabinose transport via diffusion (extracellular to periplasm) | D Arabinose [extracellular space] <-> D Arabinose [periplasm] | several | - | WP_058937529.1 | -
Decanoate transport via diffusion (extracellular to periplasm) | Decanoate (n-C10:0) [extracellular space] <-> Decanoate (n-C10:0) [periplasm] | several | - | - | -
DCMP transport via diffusion (extracellular to periplasm) | DCMP [extracellular space] <-> DCMP [periplasm] | several | - | - | -
DGMP transport via diffusion (extracellular to periplasm) | DGMP [extracellular space] <-> DGMP [periplasm] | several | - | - | -
Deoxyguanosine transport via diffusion (extracellular to periplasm) | Deoxyguanosine [extracellular space] <-> Deoxyguanosine [periplasm] | several | - | - | -
DTMP transport via diffusion (extracellular to periplasm) | DTMP [extracellular space] <-> DTMP [periplasm] | several | - | - | -
Ethanol transport via diffusion (extracellular to periplasm) | Ethanol [extracellular space] <-> Ethanol [periplasm] | several | - | WP_058935099.1 or WP_058935960.1 | -
Iron (II) transport via diffusion (extracellular to periplasm) | Fe2+ [extracellular space] <-> Fe2+ [periplasm] | several | - | WP_058935099.1 or WP_058935960.1 | -
Iron (III) transport via diffusion (extracellular to periplasm) | Fe3+ [extracellular space] <-> Fe3+ [periplasm] | several | - | WP_058935099.1 or WP_058935960.1 | -
Formate transport via diffusion (extracellular to periplasm) | Formate [extracellular space] <-> Formate [periplasm] | several | - | WP_058935099.1 or WP_058935960.1 | -
Fumarate transport via diffusion (extracellular to periplasm) | Fumarate [extracellular space] <-> Fumarate [periplasm] | several | - | - | -
Glycero-3-phosphocholine transport via diffusion (extracellular to periplasm) | Sn-Glycero-3-phosphocholine [extracellular space] <-> Sn-Glycero-3-phosphocholine [periplasm] | several | - | - | -
Glycero-3-phospho-1-inositol transport via diffusion (extracellular to periplasm) | Sn-Glycero-3-phospho-1-inositol [extracellular space] <-> Sn-Glycero-3-phospho-1-inositol [periplasm] | several | - | - | -
Glycerophosphserine transport via diffusion (extracellular to periplasm) | Glycerophosphoserine [extracellular space] <-> Glycerophosphoserine [periplasm] | several | - | - | -
Beta D-galactose transport via diffusion (extracellular to periplasm) | Beta D-Galactose [extracellular space] <-> Beta D-Galactose [periplasm] | several | - | - | -
D-galactarte transport via diffusion (extracellular to periplasm) | D-Galactarate [extracellular space] <-> D-Galactarate [periplasm] | several | - | - | -
D-galacturonate transport via diffusion (extracellular to periplasm) | D-Galacturonate [extracellular space] <-> D-Galacturonate [periplasm] | several | - | WP_058935099.1 or WP_058935960.1 | -
D-glucarate transport via diffusion (extracellular to periplasm) | D-Glucarate [extracellular space] <-> D-Glucarate [periplasm] | several | - | - | -
Glucose transport via diffusion (extracellular to periplasm) | D-Glucose [extracellular space] <-> D-Glucose [periplasm] | several | - | WP_058935678.1 | -
D-glucuronat transport via diffusion (extracellular to periplasm) | D-Glucuronate [extracellular space] <-> D-Glucuronate [periplasm] | several | - | WP_058935099.1 or WP_058935960.1 | -
L-glutamine transport via diffusion (extracellular to periplasm) | L-Glutamine [extracellular space] <-> L-Glutamine [periplasm] | several | - | - | -
Glycerol-2-phosphate transport via diffusion (extracellular to periplasm) | Glycerol 2-phosphate [extracellular space] <-> Glycerol 2-phosphate [periplasm] | several | - | - | -
D-glycerate transport via diffusion (extracellular to periplasm) | (R)-Glycerate [extracellular space] <-> (R)-Glycerate [periplasm] | several | - | - | -
Glycerol transport via diffusion (extracellular to periplasm) | Glycerol [extracellular space] <-> Glycerol [periplasm] | several | - | WP_058935099.1 or WP_058935960.1 | -
GMP transport via diffusion (extracellular to periplasm) | GMP [extracellular space] <-> GMP [periplasm] | several | - | - | -
Guanosine transport via diffusion (extracellular to periplasm) | Guanosine [extracellular space] <-> Guanosine [periplasm] | several | - | - | -
H2O transport via diffusion (extracellular to periplasm) | H2O [extracellular space] <-> H2O [periplasm] | several | - | WP_058934650.1 or WP_058935099.1 or WP_058935274.1 or WP_058935960.1 (can also be spontaneous) | -
Hydrogen transport via diffusion (extracellular to periplasm) | H2 [extracellular space] <-> H2 [periplasm] | several | - | WP_058935099.1 or WP_058935960.1 | -
Proton transport via diffusion (extracellular to periplasm) | H+ [extracellular space] <-> H+ [periplasm] | several | - | WP_058935099.1 or WP_058935960.1 | -
Hexanoate transport via diffusion (extracellular to periplasm) | Hexanoate (n-C6:0) [extracellular space] <-> Hexanoate (n-C6:0) [periplasm] | several | - | - | -
Hypoxanthine transport via diffusion (extracellular to periplasm) | Hypoxanthine [extracellular space] <-> Hypoxanthine [periplasm] | several | - | WP_058935099.1 or WP_058935960.1 | -
L-isoleucine transport via diffusion (extracellular to periplasm) | L-Isoleucine [extracellular space] <-> L-Isoleucine [periplasm] | several | - | WP_058935099.1 or WP_058935960.1 | -
IMP transport via diffusion (extracellular to periplasm) | IMP [extracellular space] <-> IMP [periplasm] | several | - | - | -
Potassium transport via diffusion (extracellular to periplasm) | Potassium [extracellular space] <-> Potassium [periplasm] | several | - | WP_058935099.1 or WP_058935960.1 | -
L-leucine transport via diffusion (extracellular to periplasm) | L-Leucine [extracellular space] <-> L-Leucine [periplasm] | several | - | WP_058935099.1 or WP_058935960.1 | -
L-lysine transport via diffusion (extracellular to periplasm) | L-Lysine [extracellular space] <-> L-Lysine [periplasm] | several | - | WP_058935099.1 or WP_058935960.1 | -
D-Malate transport via diffusion (extracellular to periplasm) | D-Malate [extracellular space] <-> D-Malate [periplasm] | several | - | - | -
Malate transport via diffusion (extracellular to periplasm) | L-Malate [extracellular space] <-> L-Malate [periplasm] | several | - | - | -
Methanol transport via diffusion (extracellular to periplasm) | Methanol [extracellular space] <-> Methanol [periplasm] | several | - | WP_058935099.1 or WP_058935960.1 | -
Magnesium (Mg+2) transport via diffusion (extracellular to periplasm) | Magnesium [extracellular space] <-> Magnesium [periplasm] | several | - | WP_058935099.1 or WP_058935960.1 | -
Manganese (Mn+2) transport via diffusion (extracellular to periplasm) | Mn2+ [extracellular space] <-> Mn2+ [periplasm] | several | - | WP_058935099.1 or WP_058935960.1 | -
Molybdate transport via diffusion (extracellular to periplasm) | Molybdate [extracellular space] <-> Molybdate [periplasm] | several | - | WP_058935099.1 or WP_058935960.1 | -
Sodium transport via diffusion (extracellular to periplasm) | Sodium [extracellular space] <-> Sodium [periplasm] | several | - | WP_058935099.1 or WP_058935960.1 | -
Ammonia transport via diffusion (extracellular to periplasm) | Ammonium [extracellular space] <-> Ammonium [periplasm] | several | - | WP_058935099.1 or WP_058935960.1 (can also be spontaneous) | -
Nickel transport via diffusion (extracellular to periplasm) | Nickel [extracellular space] <-> Nickel [periplasm] | several | - | WP_058935099.1 or WP_058935960.1 | -
Nitrite transport via diffusion (extracellular to periplasm) | Nitrite [extracellular space] <-> Nitrite [periplasm] | several | - | WP_058935099.1 or WP_058935960.1 | -
Nitrate transport via diffusion (extracellular to periplasm) | Nitrate [extracellular space] <-> Nitrate [periplasm] | several | - | WP_058935099.1 or WP_058935960.1 | -
Nitric oxide transport via diffusion (extracellular to periplasm) | Nitric oxide [extracellular space] <-> Nitric oxide [periplasm] | several | - | - | -
Oxaloacetate transport via diffusion extracellular to periplasm | Oxaloacetate [extracellular space] <-> Oxaloacetate [periplasm] | several | 5.3.2.2 | - | -
Octanoate transport via diffusion (extracellular to periplasm) | Octanoate (n-C8:0) [extracellular space] <-> Octanoate (n-C8:0) [periplasm] | several | - | - | -
Ornithine transport via diffusion (extracellular to periplasm) | Ornithine [extracellular space] <-> Ornithine [periplasm] | several | - | - | -
Orotate transport via diffusion (extracellular to periplasm) | Orotate [extracellular space] <-> Orotate [periplasm] | several | - | - | -
L-phenylalanine transport via diffusion (extracellular to periplasm) | L-Phenylalanine [extracellular space] <-> L-Phenylalanine [periplasm] | several | - | - | -
Phosphate transport via diffusion (extracellular to periplasm) | Phosphate [extracellular space] <-> Phosphate [periplasm] | several | - | WP_058935099.1 or WP_058935960.1 | -
Propionate transport via diffusion | Propionate (n-C3:0) [extracellular space] <-> Propionate (n-C3:0) [periplasm] | several | - | WP_058935099.1 or WP_058935960.1 | -
L-Prolinylglycine transport via diffusion (extracellular to periplasm) | L-Prolinylglycine [extracellular space] <-> L-Prolinylglycine [periplasm] | several | - | - | -
Pyruvate transport via diffusion (extracellular to periplasm) | Pyruvate [extracellular space] <-> Pyruvate [periplasm] | several | - | WP_058935099.1 or WP_058935960.1 | -
Ribose transport via diffusion (extracellular to periplasm) | D-Ribose [extracellular space] <-> D-Ribose [periplasm] | several | - | - | -
Sulfite transport via diffusion (extracellular to periplasm) | Sulfite [extracellular space] <-> Sulfite [periplasm] | several | - | WP_058935099.1 or WP_058935960.1 | -
Sulfate transport via diffusion (extracellular to periplasm) | Sulfate [extracellular space] <-> Sulfate [periplasm] | several | - | WP_058935099.1 or WP_058935960.1 | -
Succinate transport via diffusion (extracellular to periplasm) | Succinate [extracellular space] <-> Succinate [periplasm] | several | - | - | -
D-tartrate transport via diffusion (extracellular to periplasm) | D-tartrate [extracellular space] <-> D-tartrate [periplasm] | several | - | - | -
Taurine transport via diffusion (extracellular to periplasm) | Taurine [extracellular space] <-> Taurine [periplasm] | several | - | WP_058935099.1 or WP_058935960.1 | -
Thymidine transport via diffusion (extracellular to periplasm) | Thymidine [extracellular space] <-> Thymidine [periplasm] | several | - | - | -
L-threonine transport via diffusion (extracellular to periplasm) | L-Threonine [extracellular space] <-> L-Threonine [periplasm] | several | - | - | -
L-tryptophan transport via diffusion (extracellular to periplasm) | L-Tryptophan [extracellular space] <-> L-Tryptophan [periplasm] | several | - | - | -
Thiosulfate transport via diffusion (extracellular to periplasm) | Thiosulfate [extracellular space] <-> Thiosulfate [periplasm] | several | - | WP_058935099.1 or WP_058935960.1 | -
UMP transport via diffusion (extracellular to periplasm) | UMP [extracellular space] <-> UMP [periplasm] | several | - | - | -
Uracil transport via diffusion (extracellular to periplasm) | Uracil [extracellular space] <-> Uracil [periplasm] | several | - | - | -
L-valine transport via diffusion (extracellular to periplasm) | L-Valine [extracellular space] <-> L-Valine [periplasm] | several | - | WP_058935099.1 or WP_058935960.1 | -
XMP transport via diffusion (extracellular to periplasm) | Xanthosine 5'-phosphate [extracellular space] <-> Xanthosine 5'-phosphate [periplasm] | several | - | - | -
Xanthosine transport via diffusion (extracellular to periplasm) | Xanthosine [extracellular space] <-> Xanthosine [periplasm] | several | - | - | -
Zinc (Zn+2) transport via diffusion (extracellular to periplasm) | Zinc [extracellular space] <-> Zinc [periplasm] | several | - | WP_058935099.1 or WP_058935960.1 | -

Genes: WP_058935099.1, WP_058935960.1, WP_058937529.1, WP_058935678.1, WP_058934650.1, WP_058935274.1

Subsystem: Transport, Outer Membrane Porin